# External stimuli response > pathogen > defense mechanisms > WRKY33-dependent plant immunity

Organism: Panicum hallii
Source: MapMan bin assignment (PLAZA 5.0)

External stimuli response > pathogen > defense mechanisms > WRKY33-dependent plant immunity > transcription factor (WRKY33) (3):
Pahal.3G242600 Pahal.3G330200 Pahal.5G107600

External stimuli response > pathogen > defense mechanisms > WRKY33-dependent plant immunity > WRKY33-activating protein (SIB) (3):
Pahal.3G232500, Pahal.5G119000, Pahal.9G486200

Identifier: 26.9.3.3
Parent bin: External stimuli response > pathogen > defense mechanisms
Child terms with annotated genes: External stimuli response > pathogen > defense mechanisms > WRKY33-dependent plant immunity > transcription factor (WRKY33) (3); External stimuli response > pathogen > defense mechanisms > WRKY33-dependent plant immunity > WRKY33-activating protein (SIB) (3)
